Protein export - Mycolicibacterium fortuitum
KEGG pathway mft03060
Organism: Mycolicibacterium fortuitum (Prokaryotes > Bacteria > Actinomycetota > Mycolicibacterium)
Projected from a reference pathway through KEGG orthologs, so not all of it need apply to this organism.
Class: Genetic Information Processing > Folding, sorting and degradation

The protein export is the active transport of proteins from the cytoplasm to the exterior of the cell, or to the periplasmic compartment in Gram-negative bacteria. The sec dependent pathway is the general protein export system that transports newly synthesized proteins into or across the cell membrane. The translocation channel is formed from a conserved trimeric membrane protein complex, called the Sec61/SecY complex. The twin-arginine translocation (Tat) pathway is another protein transport system that transports folded proteins in bacteria, archaea, and chloroplasts. Many Tat systems comprise three functionally different membrane proteins, TatA, TatB, and TatC, but TatA and TatE seem to have overlapping functions, with TatA having by far the more important role.

## Genes
- XA26_14800: Preprotein translocase secY subunit [K03076]
- secE (XA26_13670): Preprotein translocase subunit SecE [K03073]
- secG (XA26_29120): Preprotein translocase subunit SecG [K03075]
- XA26_27890: Protein-export membrane protein SecD-like protein [K03072]
- XA26_27940: Protein-export membrane protein SecD-like protein [K03072]
- secF (XA26_27900): Protein-export membrane protein SecF [K03074]
- yajC (XA26_27880): Preprotein translocase subunit YajC [K03210]
- XA26_61050: Inner membrane protein translocase component YidC, long form [K03217]
- XA26_18950: Protein export cytoplasm protein SecA ATPase RNA helicase [K03070; EC 7.4.2.8]
- XA26_34040: Protein export cytoplasm protein SecA ATPase RNA helicase [K03070; EC 7.4.2.8]
- XA26_24090: Signal recognition particle, subunit Ffh SRP54 [K03106; EC 3.6.5.4]
- ftsY (XA26_24040): Signal recognition particle receptor protein [K03110]
- XA26_36990: Arsenical pump-driving ATPase [K01551; EC 7.3.2.7, 7.3.-.-]
- tatA (XA26_35920): TatA [K03116]
- tatB (XA26_44880): TatB [K03117]
- tatC (XA26_35910): TatC [K03118]
- XA26_24210: Signal peptidase I [K03100; EC 3.4.21.89]
- XA26_29890: Lipoprotein signal peptidase [K03101; EC 3.4.23.36]
- XA26_41140: Lipoprotein signal peptidase [K03101; EC 3.4.23.36]
